# Fgf12
Organism: Mus musculus (translated from human by orthology)
Identifier: P61329
Protein name: Fibroblast growth factor 12

Regulation collected from pathway and interaction resources:
- Creb1 (Cyclic AMP-responsive element-binding protein 1) activates Fgf12 [SPIKE; PMID 20864035]
- Signalling regulators without a cited paper, each inhibits Fgf12: Mapk1, Mapk3, Src [Wang]
- Barx2 (Homeobox protein BarH-like 2) induces transcription of Fgf12 [GOA; PMID 14744868]
- Binding partners, no direction known: App [HINT, InnateDB; PMID 21244100, 21832049]; Mapk8ip2 [HINT, HPRD; PMID 33961781, 11378392]